A KEGG organism pathway
Organism: Aedoeadaptatus ivorii (Prokaryotes > Bacteria > other Bacillota > Aedoeadaptatus)
Projected from a reference pathway through KEGG orthologs, so not all of it need apply to this organism.

## Reaction sequence 1 (genes listed for only part of it)
(1) CO2 + D-Ribulose 1,5-bisphosphate => 3-Phospho-D-glycerate. Reaction R00024. No gene is listed for this step.
(2) 3-Phospho-D-glycerate => 3-Phospho-D-glyceroyl phosphate. ATP + 3-Phospho-D-glycerate <=> ADP + 3-Phospho-D-glyceroyl phosphate (R01512, EC 2.7.2.3). Catalysed by phosphoglycerate kinase: pgk_tpi (NCTC13079_00405).
(3) 3-Phospho-D-glyceroyl phosphate => D-Glyceraldehyde 3-phosphate. D-Glyceraldehyde 3-phosphate + Orthophosphate + NAD+ <=> 3-Phospho-D-glyceroyl phosphate + NADH + H+ (R01061, EC 1.2.1.12). Catalysed by glyceraldehyde 3-phosphate dehydrogenase (phosphorylating): gap (NCTC13079_00404).
(4) D-Glyceraldehyde 3-phosphate <=> Glycerone phosphate (R01015, EC 5.3.1.1). Catalysed by triosephosphate isomerase (TIM): tpiA (NCTC13079_00406).
(5) D-Glyceraldehyde 3-phosphate + Glycerone phosphate => D-Fructose 1,6-bisphosphate. D-Fructose 1,6-bisphosphate <=> Glycerone phosphate + D-Glyceraldehyde 3-phosphate (R01068, EC 4.1.2.13). Catalysed by fructose-bisphosphate aldolase, class II: fba (NCTC13079_00835).
(6) D-Fructose 1,6-bisphosphate => D-Fructose 6-phosphate. D-Fructose 1,6-bisphosphate + H2O <=> D-Fructose 6-phosphate + Orthophosphate (R00762, EC 3.1.3.11). Catalysed by fructose-1,6-bisphosphatase II: glpX (NCTC13079_00833); fructose-1,6-bisphosphatase III: fbp (NCTC13079_01509).
(7) D-Fructose 6-phosphate + D-Glyceraldehyde 3-phosphate <=> D-Erythrose 4-phosphate + D-Xylulose 5-phosphate (R01067, EC 2.2.1.1). Catalysed by transketolase: tkt (NCTC13079_01036).
(8) D-Erythrose 4-phosphate + Glycerone phosphate => Sedoheptulose 1,7-bisphosphate. Sedoheptulose 1,7-bisphosphate <=> Glycerone phosphate + D-Erythrose 4-phosphate (R01829, EC 4.1.2.13). Catalysed by fructose-bisphosphate aldolase, class II: fba.
(9) From the product of step 7: D-Erythrose 4-phosphate + D-Fructose 6-phosphate => Sedoheptulose 7-phosphate + D-Glyceraldehyde 3-phosphate. Sedoheptulose 7-phosphate + D-Glyceraldehyde 3-phosphate <=> D-Erythrose 4-phosphate + D-Fructose 6-phosphate (R08575, EC 2.2.1.2). Catalysed by transaldolase: tal (NCTC13079_00834).
(10) From the product of step 8: Sedoheptulose 1,7-bisphosphate => Sedoheptulose 7-phosphate. Reaction R01845. No gene is listed for this step.
(11) Sedoheptulose 7-phosphate + D-Glyceraldehyde 3-phosphate <=> D-Ribose 5-phosphate + D-Xylulose 5-phosphate (R01641, EC 2.2.1.1). Catalysed by transketolase: tkt.
(12) D-Ribose 5-phosphate <=> D-Ribulose 5-phosphate (R01056, EC 5.3.1.6). Catalysed by ribose 5-phosphate isomerase B: rpiB (NCTC13079_00317).
(13) From the product of step 11: D-Xylulose 5-phosphate => D-Ribulose 5-phosphate. D-Ribulose 5-phosphate <=> D-Xylulose 5-phosphate (R01529, EC 5.1.3.1). Catalysed by ribulose-phosphate 3-epimerase: rpe (NCTC13079_00776).
(14) D-Ribulose 5-phosphate => D-Ribulose 1,5-bisphosphate. Reaction R01523. No gene is listed for this step.

This pathway is Carbon fixation in photosynthetic organisms - Aedoeadaptatus ivorii.
KEGG pathway piv00710
Class: Metabolism > Energy metabolism
